One subsystem of EMBL GEMs Aquamicrobium aerolatum DSM 21857, a genome-scale metabolic model of Aquamicrobium aerolatum DSM 21857: 6 reactions and 8 genes.
The model file names no subsystems; reactions are grouped by the subsystem or pathway that their identifiers have in BiGG, VMH, KEGG or MetaCyc, so a group may be only a fragment of its pathway.

1. Isocitrate lyase, EC 4.1.3.1
   Isocitrate -> Glyoxylate + Succinate  (cytosol)
   Genes: WP_091519453.1

2. Malate synthase, EC 2.3.3.9
   Acetyl-CoA + Glyoxylate + H2O -> CoA + H+ + L-Malate  (cytosol)
   Genes: WP_091520725.1

3. Malic enzyme (NADP), EC 1.1.1.40
   L-Malate + NADP+ -> CO2 + NADPH + Pyruvate  (cytosol)
   Genes: WP_091519659.1 or WP_091520575.1

4. Inorganic diphosphatase, EC 3.6.1.1
   H2O + Diphosphate -> H+ + 2 Phosphate  (cytosol)
   Genes: WP_091520339.1 or WP_091522751.1 or WP_091523121.1

5. Inorganic triphosphatase, EC 3.6.1.25
   H2O + Inorganic triphosphate -> H+ + Phosphate + Diphosphate  (cytosol)
   Genes: WP_091520339.1 or WP_091523121.1

6. Phosphoenolpyruvate carboxykinase, EC 4.1.1.49
   ATP + Oxaloacetate -> ADP + CO2 + Phosphoenolpyruvate  (cytosol)
   Genes: WP_091521962.1

Genes: WP_091519453.1, WP_091520725.1, WP_091519659.1, WP_091520575.1, WP_091520339.1, WP_091522751.1, WP_091523121.1, WP_091521962.1

Subsystem: Anaplerotic Reactions